# Taurine and hypotaurine metabolism - Streptococcus pantholopis
KEGG pathway spat00430
Organism: Streptococcus pantholopis (Prokaryotes > Bacteria > Bacilli > Streptococcus)
The steps and any description are KEGG's general ones. This genome's genes are matched to them by orthology.
Class: Metabolism > Metabolism of other amino acids

## Phosphate acetyltransferase-acetate kinase pathway, acetyl-CoA => acetate (module M00579, complete in this genome)
Step 1: Acetyl-CoA <=> Acetyl phosphate. Acetyl-CoA + Orthophosphate <=> CoA + Acetyl phosphate (R00230, EC 2.3.1.8). Catalysed by phosphate acetyltransferase: eutD (A0O21_04315), A0O21_06450.
Step 2: Acetyl phosphate <=> Acetate. ATP + Acetate <=> ADP + Acetyl phosphate (R00315, EC 2.7.2.1). Catalysed by acetate kinase: A0O21_10385.

## Further reactions
- L-Cysteate => Taurine. L-Cysteate <=> Taurine + CO2 (R01682, EC 4.1.1.15). Catalysed by glutamate decarboxylase: A0O21_01275.
- L-Alanine <=> Pyruvate. L-Alanine + NAD+ + H2O <=> Pyruvate + Ammonia + NADH + H+ (R00396, EC 1.4.1.1). Catalysed by alanine dehydrogenase: A0O21_05965.
- 3-Sulfino-L-alanine => Hypotaurine. 3-Sulfino-L-alanine <=> Hypotaurine + CO2 (R02466, EC 4.1.1.15). Catalysed by glutamate decarboxylase: A0O21_01275.

## Compounds on the reference map, across all species
Pyruvate; Acetyl-CoA; L-Glutamate; 2-Oxoglutarate; Acetate; L-Alanine; Acetaldehyde; Sulfite; L-Cysteine; Acetyl phosphate; Taurine; L-Cysteate; Hypotaurine; Sulfoacetaldehyde; 3-Sulfino-L-alanine; Cysteamine; Taurocyamine; N-Phosphotaurocyamine; Taurocholate; 2-Hydroxyethanesulfonate; 5-L-Glutamyl-taurine; Aminoacetaldehyde; Sulfoacetate; Sulfoacetyl-CoA

## Modules complete in this genome
- Phosphate acetyltransferase-acetate kinase pathway, acetyl-CoA => acetate (M00579)

## Related pathways
- Cysteine and methionine metabolism; Cyanoamino acid metabolism; Glutathione metabolism; Pyruvate metabolism; Sulfur metabolism
